Gut microbiome atlas model msp_1389: Benzoate degradation
Organism: unclassified Anaeroplasmataceae (metagenomic species pangenome msp_1389)
3 reactions.
The model file names no subsystems; reactions are grouped by the subsystem or pathway that their identifiers have in BiGG, VMH, KEGG or MetaCyc, so a group may be only a fragment of its pathway.

- NADPH + O2 + 2 H+ + 4-Hydroxybenzoate → H2O + NADP + CO2 + Quinol in the cytosol. 4-hydroxybenzoate,NADPH:oxygen oxidoreductase (1-hydroxylating, (EC 1.14.13.64), no gene assigned.
- H+ + Glutaconyl-1-CoA → CO2 + Crotonyl-CoA in the cytosol. Glutaconyl-1-CoA carboxy-lyase (EC 4.1.1.70), no gene assigned.
- H+ + 4-Carboxymuconolactone ⇌ CO2 + 3-oxoadipate-enol-lactone in the cytosol. 4-Carboxymuconolactone carboxy-lyase (EC 4.1.1.44), no gene assigned.